XMP biosynthesis via de novo pathway in Hymenobacter lutimineralis

Class: Purine metabolism. Proteins placed by automatic annotation (unreviewed entries).

Sub-pathway: XMP from IMP
Step 1 of 1: IMP dehydrogenase (EC 1.1.1.205). Genes: guaB (FY528_10330, A0A5D6V3K4)
  IMP + NAD(+) + H2O = XMP + NADH + H(+) [RHEA:11708]
